Pathway: Pentose and glucuronate interconversions - Corynebacterium amycolatum
KEGG pathway camc00040
Organism: Corynebacterium amycolatum (Prokaryotes > Bacteria > Actinomycetota > Corynebacterium)
The steps and any description are KEGG's general ones. This genome's genes are matched to them by orthology.
Class: Metabolism > Carbohydrate metabolism

[Reactions]
- UDP-glucose <=> UDP-glucuronate. UDP-glucose + H2O + 2 NAD+ <=> UDP-glucuronate + 2 NADH + 2 H+ (R00286, EC 1.1.1.22). Catalysed by UDPglucose 6-dehydrogenase: I6I65_06735.
- D-Glucose 1-phosphate => UDP-glucose. UTP + D-Glucose 1-phosphate <=> Diphosphate + UDP-glucose (R00289, EC 2.7.7.9). Catalysed by UTP--glucose-1-phosphate uridylyltransferase: I6I65_05205.
- D-Ribulose 5-phosphate <=> D-Xylulose 5-phosphate (R01529, EC 5.1.3.1). Catalysed by ribulose-phosphate 3-epimerase: rpe (I6I65_02315).
